Gravitropism under normal or artificial gravity environments

Organism: Malus domestica
Source: Plant Reactome R-MDO-9826798; GO: gravitropism (GO:0009630)

Inferred computationally, by protein orthology, from the curated rice pathway; names of forms and residue numbers follow that pathway's proteins.

Part of: Responses to stimuli: abiotic stimuli and stresses
Sub-pathways:
- Regulation of seed germination and coleoptile growth under submergence and normal gravity environment
- Root gravitropism
- Shoot gravitropism: development, growth, and architecture of shoot in response to gravity

Genes (sub-pathways included) (201): BHLH7, BHLH9, GBSSIb, HD5, HSF8, KNAP1, LOC103400794, LOC103401226, LOC103401387, LOC103401780, LOC103402442, LOC103402610, LOC103403711, LOC103404454, LOC103406468, LOC103409560, LOC103410100, LOC103412309, LOC103413542, LOC103413735, LOC103413942, LOC103415461, LOC103415927, LOC103418689, LOC103419276, LOC103419418, LOC103419711, LOC103420261, LOC103420788, LOC103421130, LOC103421694, LOC103423747, LOC103424236, LOC103425005, LOC103425598, LOC103426424, LOC103426434, LOC103426468, LOC103426898, LOC103427511, LOC103427638, LOC103427878, LOC103428414, LOC103428743, LOC103429037, LOC103430394, LOC103430595, LOC103430692, LOC103431063, LOC103431286, LOC103431342, LOC103431559, LOC103431726, LOC103432833, LOC103433613, LOC103433870, LOC103433893, LOC103436065, LOC103437379, LOC103437421, LOC103437991, LOC103439561, LOC103439707, LOC103439907, LOC103440004, LOC103440205, LOC103440384, LOC103440434, LOC103440513, LOC103441305, LOC103442002, LOC103442329, LOC103443159, LOC103443655, LOC103443865, LOC103443962, LOC103444079, LOC103444222, LOC103444251, LOC103445121, LOC103445300, LOC103447297, LOC103447384, LOC103447750, LOC103448413, LOC103448474, LOC103448795, LOC103448931, LOC103449035, LOC103449750, LOC103449803, LOC103450423, LOC103450465, LOC103450804, LOC103450883, LOC103450960, LOC103451141, LOC103451457, LOC103451590, LOC103452560, LOC103452851, LOC103452971, LOC103453087, LOC103453914, LOC103454268, LOC103454647, LOC103454831, LOC103455433, LOC114819144, LOC114819751, LOC114820093, LOC114820117, LOC114820575, LOC114821340, LOC114821749, LOC114821912, LOC114824004, LOC114826430, LOC114827435, LOC139188433, MD01G0159600, MD01G0178000, MD02G0121900, MD03G0044000, MD03G0130700, MD03G0166900, MD03G0171700, MD03G0210300, MD03G0211800, MD03G0220000, MD04G0000200, MD04G0060600, MD04G0074700, MD04G0142900, MD04G0148300, MD04G0167300, MD04G0186100, MD05G0048100, MD05G0119300, MD05G0286900, MD05G0290900, MD06G0002600, MD06G0011000, MD06G0055400, MD06G0055500, MD06G0068100, MD06G0079800, MD06G0097700, MD06G0187300, MD07G0081000, MD07G0093100, MD07G0120500, MD07G0143600, MD07G0208000, MD07G0219100, MD07G0237500, MD07G0237700, MD07G0247700, MD08G0017100, MD08G0024800, MD08G0055100, MD08G0064800, MD08G0128100, MD08G0156400, MD08G0177300, MD08G0203900, MD10G0046000, MD10G0273900, MD11G0117300, MD11G0225000, MD13G0040800, MD13G0079200, MD13G0079300, MD13G0176200, MD14G0063400, MD14G0103400, MD14G0196900, MD15G0015600, MD15G0021600, MD15G0049800, MD15G0054200, MD15G0112900, MD15G0175700, MD15G0195700, MD15G0321400, MD16G0038200, MD16G0042500, MD16G0164600, MD16G0176300, MD17G0099800, MD17G0106600, MD17G0227700, MYB53, MYBR23, MdTCP2A, MdTCP2B, NAC4, TLP3, WRKY12, WRKY13, WRKY26
Oryza sativa Japonica Group genes: RBOHE, RBOHF